Organism: Pelovirga terrestris. Proteins placed by automatic annotation (unreviewed entries).

Sub-pathway: 2-oxobutanoate from L-threonine
Step 1 of 1: threonine ammonia-lyase (EC 4.3.1.19). Genes: ilvA (ICT70_11965, A0A8J6QMI8)
  L-threonine = 2-oxobutanoate + NH4(+) [RHEA:22108]

Sub-pathway: 2-oxobutanoate from pyruvate
Step 1 of 3: (R)-citramalate synthase (EC 2.3.3.21). Genes: ICT70_03710 (A0A8J6QTY8)
  pyruvate + acetyl-CoA + H2O = (3R)-citramalate + CoA + H(+) [RHEA:19045]

Sub-pathway: L-isoleucine from 2-oxobutanoate
Step 1 of 4: acetolactate synthase (EC 2.2.1.6). Genes: ilvB (ICT70_11660, A0A8J6QMG1), ilvN (ICT70_11665, A0A8J6QV73), ilvN (ICT70_09735, A0A8J6QY49), ilvB (ICT70_09730, A0A8J6ULB5)
  2 pyruvate + H(+) = (2S)-2-acetolactate + CO2 [RHEA:25249]
Step 3 of 4: dihydroxy-acid dehydratase (EC 4.2.1.9). Genes: ilvD (ICT70_09725, A0A8J6URA8)
  (2R)-2,3-dihydroxy-3-methylbutanoate = 3-methyl-2-oxobutanoate + H2O [RHEA:24809]
  (2R,3R)-2,3-dihydroxy-3-methylpentanoate = (S)-3-methyl-2-oxopentanoate + H2O [RHEA:27694]
Step 3 of 4: dihydroxy-acid dehydratase (EC 4.2.1.9). Genes: ilvD (ICT70_11670, A0A8J6QY09)
  (2R,3R)-2,3-dihydroxy-3-methylpentanoate = (S)-3-methyl-2-oxopentanoate + H2O [RHEA:27694]
  (2R)-2,3-dihydroxy-3-methylbutanoate = 3-methyl-2-oxobutanoate + H2O [RHEA:24809]
Step 4 of 4: branched-chain-amino-acid transaminase (EC 2.6.1.42). Genes: ICT70_13810 (A0A8J6QPH8)
  L-leucine + 2-oxoglutarate = 4-methyl-2-oxopentanoate + L-glutamate [RHEA:18321]
  L-valine + 2-oxoglutarate = 3-methyl-2-oxobutanoate + L-glutamate [RHEA:24813]
  L-isoleucine + 2-oxoglutarate = (S)-3-methyl-2-oxopentanoate + L-glutamate [RHEA:24801]

Not placed at a step:
Other members. Genes: ilvC (ICT70_09535, A0A8J6QRF7)

Pathway: L-isoleucine biosynthesis (amino-acid biosynthesis) in Pelovirga terrestris.
